Biotin biosynthesis in Xenorhabdus poinarii G6

Class: Cofactor biosynthesis. Proteins placed by automatic annotation (unreviewed entries).

Sub-pathway: 7,8-diaminononanoate from 8-amino-7-oxononanoate (SAM route)
Step 1 of 1: adenosylmethionine--8-amino-7-oxononanoate transaminase (EC 2.6.1.62). Genes: bioA (XPG1_2325, A0A068R763)
  (8S)-8-amino-7-oxononanoate + S-adenosyl-L-methionine = S-adenosyl-4-methylsulfanyl-2-oxobutanoate + (7R,8S)-7,8-diammoniononanoate [RHEA:16861]

Sub-pathway: biotin from 7,8-diaminononanoate
Step 1 of 2: dethiobiotin synthase (EC 6.3.3.3). Genes: bioD (XPG1_1707, A0A068R256), bioD (XPG1_2321, A0A068R4X6)
  (7R,8S)-7,8-diammoniononanoate + CO2 + ATP = (4R,5S)-dethiobiotin + ADP + phosphate + 3 H(+) [RHEA:15805]
Step 2 of 2: biotin synthase (EC 2.8.1.6). Genes: bioB (XPG1_2324, A0A068R4L3)
  (4R,5S)-dethiobiotin + (sulfur carrier)-SH + 2 reduced [2Fe-2S]-[ferredoxin] + 2 S-adenosyl-L-methionine = (sulfur carrier)-H + biotin + 2 5'-deoxyadenosine + 2 L-methionine + 2 oxidized [2Fe-2S]-[ferredoxin] [RHEA:22060]

Not placed at a step:
Member: enoyl-[acyl-carrier-protein] reductase (NADH) (EC 1.3.1.9). Genes: fabI (XPG1_1592, A0A068R1Y1)
  a 2,3-saturated acyl-[ACP] + NAD(+) = a (2E)-enoyl-[ACP] + NADH + H(+) [RHEA:10240]
Member: malonyl-[acyl-carrier protein] O-methyltransferase (EC 2.1.1.197). Genes: bioC (XPG1_2322, A0A068R3X3)
  malonyl-[ACP] + S-adenosyl-L-methionine = malonyl-[ACP] methyl ester + S-adenosyl-L-homocysteine [RHEA:17105]
Member: 8-amino-7-oxononanoate synthase (EC 2.3.1.47). Genes: bioF (XPG1_2323, A0A068R447)
  6-carboxyhexanoyl-[ACP] + L-alanine + H(+) = (8S)-8-amino-7-oxononanoate + holo-[ACP] + CO2 [RHEA:42288]
Member: pimeloyl-[acyl-carrier protein] methyl ester esterase (EC 3.1.1.85). Genes: bioH (XPG1_0125, A0A068R130)
  6-carboxyhexanoyl-[ACP] methyl ester + H2O = 6-carboxyhexanoyl-[ACP] + methanol + H(+) [RHEA:42700]
